One subsystem of Gut microbiome atlas model msp_1856, a genome-scale metabolic model of unclassified Anaeroplasmataceae (metagenomic species pangenome msp_1856): 10 reactions.
The model file names no subsystems; reactions are grouped by the subsystem or pathway that their identifiers have in BiGG, VMH, KEGG or MetaCyc, so a group may be only a fragment of its pathway.

1. L-2-Aminoadipate:2-oxoglutarate aminotransferase, EC 2.6.1.39
   2-Oxoglutarate + L-2-Aminoadipate <=> L-Glutamate + 2-Oxoadipate  (cytosol)

2. Acetyl-L,L-diaminopimelate aminotransferase, EC 2.6.1.-
   2-Oxoglutarate + N-acetyl-LL-2,6-diaminopimelate <=> L-Glutamate + L-2-Acetamido-6-oxopimelate  (cytosol)

3. Acetyl-CoA:L-2,3,4,5-tetrahydrodipicolinate N2-acetyltransferase, EC 2.3.1.89
   H2O + Acetyl-CoA + tetrahydrodipicolinate <=> CoA + L-2-Acetamido-6-oxopimelate  (cytosol)

4. N6-Acetyl-LL-2,6-diaminoheptanedioate amidohydrolase, EC 3.5.1.47
   H2O + N-acetyl-LL-2,6-diaminopimelate => Acetate + LL-2,6-Diaminopimelate  (cytosol)

5. N-Succinyl-LL-2,6-diaminoheptanedioate amidohydrolase, EC 3.5.1.18
   H2O + N-Succinyl-L-2,6-diaminopimelate <=> Succinate + LL-2,6-Diaminopimelate  (cytosol)

6. LL-2,6-Diaminoheptanedioate 2-epimerase, EC 5.1.1.7
   LL-2,6-Diaminopimelate <=> meso-2,6-Diaminopimelate  (cytosol)

7. UDP-N-acetylmuramoyl-L-alanyl-D-glutamate:meso-2,6-, EC 6.3.2.13
   ATP + meso-2,6-Diaminopimelate + UDP-N-acetylmuramoyl-L-alanyl-D-glutamate => ADP + Phosphate + H+ + UDP-N-acetylmuramoyl-L-alanyl-D-gamma-glutamyl-meso-2-6-diaminopimelate  (cytosol)

8. UDP-N-acetylmuramoyl-L-alanyl-D-glutamyl-meso-2,6-, EC 6.3.2.10, 6.3.2.15
   ATP + Ala-Ala + UDP-N-acetylmuramoyl-L-alanyl-D-gamma-glutamyl-meso-2-6-diaminopimelate => ADP + Phosphate + H+ + UDP-N-acetylmuramoyl-L-alanyl-D-glutamyl-6-carboxy-L-lysyl-D-alanyl- D-alanine  (cytosol)

9. 2,3,4,5-Tetrahydrodipicolinate:NAD+ oxidoreductase, EC 1.3.1.26
   NAD + tetrahydrodipicolinate <=> NADH + H+ + Dihydrodipicolinate  (cytosol)

10. 2,3,4,5-Tetrahydrodipicolinate:NADP+ oxidoreductase, EC 1.3.1.26
   NADP + tetrahydrodipicolinate <=> NADPH + H+ + Dihydrodipicolinate  (cytosol)

Subsystem: Lysine biosynthesis